Betaine biosynthesis via choline pathway in Radiobacillus deserti

Class: Amine and polyamine biosynthesis. Proteins placed by automatic annotation (unreviewed entries).

Sub-pathway: betaine aldehyde from choline (cytochrome c reductase route)
Step 1 of 1: choline dehydrogenase (EC 1.1.99.1). Genes: betA (FN924_02640, A0A516KCV7)
  choline + A = betaine aldehyde + AH2 [RHEA:17433]
